Organism: Brachypodium distachyon
Source: MapMan bin assignment (PLAZA 5.0)

Genes assigned to this bin (1):
- LOC100841607 (uncharacterized LOC100841607)

MapMan bin: RNA processing > RNA modification > tRNA methylation > tRNA guanosine-methyltransferase (TRM3)
Identifier: 16.5.7.8
Parent bin: RNA processing > RNA modification > tRNA methylation
